Pathway: Streptomycin biosynthesis - Cyclobacterium marinum
KEGG pathway cmr00521
Organism: Cyclobacterium marinum (Prokaryotes > Bacteria > Bacteroidota > Cyclobacterium)
Derived from the reference map by orthology, which does not show that the pathway is active here.
Class: Metabolism > Biosynthesis of other secondary metabolites

Streptomycin is an aminocyclitol-aminoglycoside antibiotic produced by Streptomyces griseus. Streptomycin consists of aminocyclitol (streptidine), 6-deoxyhexose (streptose), and N-methyl-L-glucosamine moieties, which are formed by independent biosynthetic pathways. All of the moieties are derived from D-glucose. The streptidine moiety is synthesized via myo-inositol, which is then oxidized at C-1 and transaminated to give scyllo-inosamine. After phosphorylation, the compound is transamidinated by arginine. The same procedure is repeated at the C-3 position. The streptose moiety is made from D-glucose via a dTDP-glucose pathway. The exact biosynthetic route for the N-methyl-L-glucosamine moiety is unknown, though the biosynthetic gene cluster have been proposed.

dTDP-L-Rha biosynthesis, Glc-1P => dTDP-L-Rha (module M00793, complete in this genome):
1. D-Glucose 1-phosphate => dTDP-glucose. dTTP + D-Glucose 1-phosphate <=> Diphosphate + dTDP-glucose (R02328, EC 2.7.7.24). Catalysed by glucose-1-phosphate thymidylyltransferase: Cycma_2715.
2. dTDP-glucose => dTDP-4-oxo-6-deoxy-D-glucose. dTDP-glucose <=> dTDP-4-oxo-6-deoxy-D-glucose + H2O (R06513, EC 4.2.1.46). Catalysed by dTDP-glucose 4,6-dehydratase: Cycma_4915.
3. dTDP-4-oxo-6-deoxy-D-glucose <=> dTDP-4-dehydro-beta-L-rhamnose (R06514, EC 5.1.3.13). Catalysed by dTDP-4-dehydrorhamnose 3,5-epimerase: Cycma_1332, Cycma_1451.
4. dTDP-4-dehydro-beta-L-rhamnose => dTDP-L-rhamnose. dTDP-L-rhamnose + NADP+ <=> dTDP-4-dehydro-beta-L-rhamnose + NADPH + H+ (R02777, EC 1.1.1.133). Catalysed by dTDP-4-dehydrorhamnose reductase: Cycma_0806.

Further reactions:
  D-Glucose 1-phosphate <=> D-Glucose 6-phosphate (R08639, EC 5.4.2.2). Catalysed by phosphoglucomutase: Cycma_4984.
  1D-myo-Inositol 3-phosphate => myo-Inositol. 1D-myo-Inositol 3-phosphate + H2O <=> myo-Inositol + Orthophosphate (R01187, EC 3.1.3.25). Catalysed by myo-inositol-1(or 4)-monophosphatase: Cycma_1107.
  myo-Inositol => 2,4,6/3,5-Pentahydroxycyclohexanone. myo-Inositol + NAD+ <=> 2,4,6/3,5-Pentahydroxycyclohexanone + NADH + H+ (R01183, EC 1.1.1.18). Catalysed by myo-inositol 2-dehydrogenase / D-chiro-inositol 1-dehydrogenase: Cycma_3575, Cycma_4735.
  D-Glucose => D-Glucose 6-phosphate. ATP + D-Glucose <=> ADP + D-Glucose 6-phosphate (R00299, EC 2.7.1.2). Catalysed by glucokinase: Cycma_0351, Cycma_2059, Cycma_3940.

Modules complete in this genome:
  dTDP-L-Rha biosynthesis, Glc-1P => dTDP-L-Rha (M00793)
